ALX4: predicted functional interactions
Reactome functional interaction network. Organism: Homo sapiens.

- ALX4 has a predicted functional interaction (classifier score) with ALX1 (0.94), CDX4 (0.89), DLX1 (0.91), FOXA1 (0.91), HOXA10 (0.89), HOXA11 (0.89), HOXA3 (0.92), HOXB13 (0.93), HOXB6 (0.94), HOXC4 (0.91), HOXD10 (0.89), HOXD12 (0.93), HOXD13 (0.89), OTX2 (0.91), PHOX2A (0.89), PITX3 (0.90), RAX (0.89), SOX2 (0.91).